Cellular respiration > oxidative phosphorylation > cytochrome c oxidase complex > accessory assembly components
Lotus japonicus, MapMan bin assignment (PLAZA 5.0)

Identifier: 2.4.5.2
Parent bin: Cellular respiration > oxidative phosphorylation > cytochrome c oxidase complex
Child terms with annotated genes: Cellular respiration > oxidative phosphorylation > cytochrome c oxidase complex > accessory assembly components > component COX11 (1); Cellular respiration > oxidative phosphorylation > cytochrome c oxidase complex > accessory assembly components > component COX14 (1); Cellular respiration > oxidative phosphorylation > cytochrome c oxidase complex > accessory assembly components > component COX15 (2); Cellular respiration > oxidative phosphorylation > cytochrome c oxidase complex > accessory assembly components > component COX16 (1); Cellular respiration > oxidative phosphorylation > cytochrome c oxidase complex > accessory assembly components > component COX17 (2); Cellular respiration > oxidative phosphorylation > cytochrome c oxidase complex > accessory assembly components > membrane insertase component COX18/Oxa1 (1); Cellular respiration > oxidative phosphorylation > cytochrome c oxidase complex > accessory assembly components > component COX19 (1); Cellular respiration > oxidative phosphorylation > cytochrome c oxidase complex > accessory assembly components > component SURF1 (1); Cellular respiration > oxidative phosphorylation > cytochrome c oxidase complex > accessory assembly components > metallochaperone component HCC/SCO1 (5)

Cellular respiration > oxidative phosphorylation > cytochrome c oxidase complex > accessory assembly components > component COX11 (1):
Lj6g0015186

Cellular respiration > oxidative phosphorylation > cytochrome c oxidase complex > accessory assembly components > component COX14 (1):
Lj4g0008013

Cellular respiration > oxidative phosphorylation > cytochrome c oxidase complex > accessory assembly components > component COX15 (2):
LjContig00081g0007081, Lj5g0024294

Cellular respiration > oxidative phosphorylation > cytochrome c oxidase complex > accessory assembly components > component COX16 (1):
- Lj5g0007819

Cellular respiration > oxidative phosphorylation > cytochrome c oxidase complex > accessory assembly components > component COX17 (2):
- Lj3g0008482
- Lj5g0028047

Cellular respiration > oxidative phosphorylation > cytochrome c oxidase complex > accessory assembly components > membrane insertase component COX18/Oxa1 (1):
Lj2g0019811

Cellular respiration > oxidative phosphorylation > cytochrome c oxidase complex > accessory assembly components > component COX19 (1):
- Lj3g0026702

Cellular respiration > oxidative phosphorylation > cytochrome c oxidase complex > accessory assembly components > component SURF1 (1):
Lj2g0015776

Cellular respiration > oxidative phosphorylation > cytochrome c oxidase complex > accessory assembly components > metallochaperone component HCC/SCO1 (5):
- Lj1g0015893
- Lj1g0002904
- Lj4g0005989
- LjContig00408g0009428
- Lj4g0001324
